A KEGG organism pathway
Organism: Chiloscyllium plagiosum (whitespotted bambooshark) (Eukaryotes > Animals > other Vertebrates > Cartilaginous fishes)
The steps and any description are KEGG's general ones. This genome's genes are matched to them by orthology.

## Reaction sequence 1
(1) Uracil <=> 5,6-Dihydrouracil. 5,6-Dihydrouracil + NADP+ <=> Uracil + NADPH + H+ (R00978, EC 1.3.1.2). Catalysed by dihydropyrimidine dehydrogenase (NADP+): 122554210.
(2) 5,6-Dihydrouracil <=> 3-Ureidopropionate. 5,6-Dihydrouracil + H2O <=> 3-Ureidopropionate (R02269, EC 3.5.2.2). Catalysed by dihydropyrimidinase: dpys (122549118).
(3) 3-Ureidopropionate => beta-Alanine. 3-Ureidopropionate + H2O <=> beta-Alanine + CO2 + Ammonia (R00905, EC 3.5.1.6). Catalysed by beta-ureidopropionase: upb1 (122562882).
(4) New starting compound: Thymine <=> (R)-5,6-Dihydrothymine. (R)-5,6-Dihydrothymine + NADP+ <=> Thymine + NADPH + H+ (R01415, EC 1.3.1.2). Catalysed by dihydropyrimidine dehydrogenase (NADP+): 122554210.
(5) (R)-5,6-Dihydrothymine <=> (R)-3-Ureidoisobutyrate. (R)-5,6-Dihydrothymine + H2O <=> (R)-3-Ureidoisobutyrate (R03055, EC 3.5.2.2). Catalysed by dihydropyrimidinase: dpys.
(6) (R)-3-Ureidoisobutyrate => (R)-3-Amino-2-methylpropanoate. (R)-3-Ureidoisobutyrate + H2O <=> (R)-3-Amino-2-methylpropanoate + CO2 + Ammonia (R04666, EC 3.5.1.6). Catalysed by beta-ureidopropionase: upb1.

## Reaction sequence 2
(1) UDP => dUDP. dUDP + Thioredoxin disulfide + H2O <=> Thioredoxin + UDP (R02018, EC 1.17.4.1). Catalysed by ribonucleoside-diphosphate reductase subunit M1: rrm1 (122550984); ribonucleoside-diphosphate reductase subunit M2: rrm2l (122563659), rrm2 (122541317).
(2) dUDP <=> dUTP. ATP + dUDP <=> ADP + dUTP (R02331, EC 2.7.4.6). Catalysed by nucleoside-diphosphate kinase: 122560642, nme3 (122560868), nme7 (122555166), 122562312, nme6 (122552570); adenylate/nucleoside-diphosphate kinase: ak9 (122540027).
(3) dUTP => dUMP. dUTP + H2O <=> dUMP + Diphosphate (R02100, EC 3.6.1.23). Catalysed by dUTP diphosphatase: 122544204, dut (122542460).
(4) dUMP => dTMP. dUMP + 5,10-Methylenetetrahydrofolate <=> Dihydrofolate + dTMP (R02101, EC 2.1.1.45). Catalysed by thymidylate synthase: tyms (122549470).
(5) dTMP => dTDP. ATP + dTMP <=> ADP + dTDP (R02094, EC 2.7.4.9). Catalysed by dTMP kinase: dtymk (122555697).
(6) dTDP <=> dTTP. ATP + dTDP <=> ADP + dTTP (R02093, EC 2.7.4.6). Catalysed by nucleoside-diphosphate kinase: 122560642, nme3, nme7, 122562312, nme6; adenylate/nucleoside-diphosphate kinase: ak9.

## Reaction sequence 3
(1) UMP <=> UDP. ATP + UMP <=> ADP + UDP (R00158, EC 2.7.4.14). Catalysed by UMP-CMP kinase: cmpk1 (122554362); UMP-CMP kinase 2, mitochondrial: cmpk2 (122541579).
(2) UDP <=> UTP. ATP + UDP <=> ADP + UTP (R00156, EC 2.7.4.6). Catalysed by nucleoside-diphosphate kinase: 122560642, nme3, nme7, 122562312, nme6; adenylate/nucleoside-diphosphate kinase: ak9.
(3) UTP => CTP. ATP + UTP + Ammonia <=> ADP + Orthophosphate + CTP (R00571, EC 6.3.4.2). Catalysed by CTP synthase: 122563484. Alternatively: ATP + UTP + L-Glutamine + H2O <=> ADP + Orthophosphate + CTP + L-Glutamate (R00573, EC 6.3.4.2). Catalysed by CTP synthase: 122563484.
(4) CTP <=> CDP. ATP + CDP <=> ADP + CTP (R00570, EC 2.7.4.6). Catalysed by nucleoside-diphosphate kinase: 122560642, nme3, nme7, 122562312, nme6; adenylate/nucleoside-diphosphate kinase: ak9.

## Reaction sequence 4
(1) ADP => dADP. dADP + Thioredoxin disulfide + H2O <=> Thioredoxin + ADP (R02017, EC 1.17.4.1). Catalysed by ribonucleoside-diphosphate reductase subunit M1: rrm1; ribonucleoside-diphosphate reductase subunit M2: rrm2l, rrm2.
(2) dADP => dATP. ATP + dADP <=> ADP + dATP (R01137, EC 2.7.4.6). Catalysed by nucleoside-diphosphate kinase: 122560642, nme3, nme7, 122562312, nme6; adenylate/nucleoside-diphosphate kinase: ak9.
(3) New starting compound: GDP => dGDP. dGDP + Thioredoxin disulfide + H2O <=> GDP + Thioredoxin (R02019, EC 1.17.4.1). Catalysed by ribonucleoside-diphosphate reductase subunit M1: rrm1; ribonucleoside-diphosphate reductase subunit M2: rrm2l, rrm2.
(4) dGDP => dGTP. ATP + dGDP <=> ADP + dGTP (R01857, EC 2.7.4.6). Catalysed by nucleoside-diphosphate kinase: 122560642, nme3, nme7, 122562312, nme6; adenylate/nucleoside-diphosphate kinase: ak9.
(5) New starting compound: CDP => dCDP. dCDP + Thioredoxin disulfide + H2O <=> Thioredoxin + CDP (R02024, EC 1.17.4.1). Catalysed by ribonucleoside-diphosphate reductase subunit M1: rrm1; ribonucleoside-diphosphate reductase subunit M2: rrm2l, rrm2.
(6) dCDP <=> dCTP. ATP + dCDP <=> ADP + dCTP (R02326, EC 2.7.4.6). Catalysed by nucleoside-diphosphate kinase: 122560642, nme3, nme7, 122562312, nme6; adenylate/nucleoside-diphosphate kinase: ak9.
(7) New starting compound: UDP => dUDP. Reaction R02018 (rrm1, rrm2l, rrm2), as in step 1 of reaction sequence 2.
(8) dUDP <=> dUTP. Reaction R02331 (122560642, nme3, nme7, 122562312, nme6, ak9), as in step 2 of reaction sequence 2.

## Reaction sequence 5
(1) L-Glutamine => Carbamoyl phosphate. 2 ATP + L-Glutamine + HCO3- + H2O <=> 2 ADP + Orthophosphate + L-Glutamate + Carbamoyl phosphate (R00575, EC 6.3.5.5). Catalysed by carbamoyl-phosphate synthase / aspartate carbamoyltransferase / dihydroorotase: cad (122543481).
(2) Carbamoyl phosphate => N-Carbamoyl-L-aspartate. Carbamoyl phosphate + L-Aspartate <=> Orthophosphate + N-Carbamoyl-L-aspartate (R01397, EC 2.1.3.2). Catalysed by carbamoyl-phosphate synthase / aspartate carbamoyltransferase / dihydroorotase: cad.
(3) N-Carbamoyl-L-aspartate <=> (S)-Dihydroorotate. (S)-Dihydroorotate + H2O <=> N-Carbamoyl-L-aspartate (R01993, EC 3.5.2.3). Catalysed by carbamoyl-phosphate synthase / aspartate carbamoyltransferase / dihydroorotase: cad.
(4) (S)-Dihydroorotate <=> Orotate. (S)-Dihydroorotate + Quinone <=> Orotate + Hydroquinone (R01868, EC 1.3.5.2). Catalysed by dihydroorotate dehydrogenase: dhodh (122558308).
(5) Orotate + 5-Phospho-alpha-D-ribose 1-diphosphate <=> Orotidine 5'-phosphate. Orotidine 5'-phosphate + Diphosphate <=> Orotate + 5-Phospho-alpha-D-ribose 1-diphosphate (R01870, EC 2.4.2.10). Catalysed by uridine monophosphate synthetase: umps (122551925).
(6) Orotidine 5'-phosphate => UMP. Orotidine 5'-phosphate <=> UMP + CO2 (R00965, EC 4.1.1.23). Catalysed by uridine monophosphate synthetase: umps.

## Further reactions
- UMP => Uridine. UMP + H2O <=> Uridine + Orthophosphate (R00963, EC 3.1.3.5). Catalysed by 5'-nucleotidase: 122563770, nt5m (122560810), nt5c2a (122561257), 122554964, 122548590, 122540569, 122557851, 122543083; 5'-nucleotidase: nt5e (122552947).
- Uridine => UMP. ATP + Uridine <=> ADP + UMP (R00964, EC 2.7.1.48). Catalysed by uridine kinase: uck2a (122554587), 122540162, uckl1b (122560129).
- Uracil <=> Pseudouridine 5'-phosphate. Uracil + D-Ribose 5-phosphate <=> Pseudouridine 5'-phosphate + H2O (R01055, EC 4.2.1.70). Catalysed by pseudouridylate synthase / pseudouridine kinase: zgc:136858 (122559599).
- Uridine => UMP. UTP + Uridine <=> UDP + UMP (R00967). Catalysed by uridine kinase: uck2a, 122540162, uckl1b.
- Uridine => UMP. GTP + Uridine <=> GDP + UMP (R00968, EC 2.7.1.48). Catalysed by uridine kinase: uck2a, 122540162, uckl1b.
- Uridine => UMP. ITP + Uridine <=> IDP + UMP (R00970). Catalysed by uridine kinase: uck2a, 122540162, uckl1b.
- Uridine <=> Uracil. Uridine + Orthophosphate <=> Uracil + alpha-D-Ribose 1-phosphate (R01876, EC 2.4.2.3). Catalysed by uridine phosphorylase: 122564409, 122551619.
- Uridine => UMP. dGTP + Uridine <=> dGDP + UMP (R01880). Catalysed by uridine kinase: uck2a, 122540162, uckl1b.
- Uridine => UMP. dTTP + Uridine <=> dTDP + UMP (R02097). Catalysed by uridine kinase: uck2a, 122540162, uckl1b.
- Uridine => UMP. dCTP + Uridine <=> dCDP + UMP (R02327). Catalysed by uridine kinase: uck2a, 122540162, uckl1b.
- Uridine => UMP. dUTP + Uridine <=> dUDP + UMP (R02332). Catalysed by uridine kinase: uck2a, 122540162, uckl1b.
- UDP => UMP. UDP + H2O <=> UMP + Orthophosphate (R00155, EC 3.6.1.5, 3.6.1.6). Catalysed by apyrase: entpd1 (122561251), entpd3 (122549238), 122564689; ectonucleoside triphosphate diphosphohydrolase 5/6: entpd5a (122553384), entpd6 (122553016); soluble calcium-activated nucleotidase 1: cant1a (122562212); ectonucleoside triphosphate diphosphohydrolase 4: 122561324, entpd4 (122543042).
- dUMP => dUDP. ATP + dUMP <=> ADP + dUDP (R02098, EC 2.7.4.9). Catalysed by dTMP kinase: dtymk.
- dUMP => Deoxyuridine. dUMP + H2O <=> Deoxyuridine + Orthophosphate (R02102, EC 3.1.3.5, 3.1.3.89). Catalysed by 5'-nucleotidase: 122563770, nt5m, nt5c2a, 122554964, 122548590, 122540569, 122557851, 122543083; 5'-deoxynucleotidase: hddc2 (122544672); 5'-nucleotidase: nt5e.
- Deoxyuridine => dUMP. ATP + Deoxyuridine <=> ADP + dUMP (R02099, EC 2.7.1.21). Catalysed by thymidine kinase: tk1 (122562222), tk2 (122558214).
- Deoxyuridine <=> Uracil. Deoxyuridine + Orthophosphate <=> Uracil + 2-Deoxy-D-ribose 1-phosphate (R02484, EC 2.4.2.3, 2.4.2.4). Catalysed by uridine phosphorylase: 122564409, 122551619; thymidine phosphorylase: tymp (122561777).
- dTMP => Thymidine. dTMP + H2O <=> Thymidine + Orthophosphate (R01569, EC 3.1.3.5, 3.1.3.89). Catalysed by 5'-nucleotidase: 122563770, nt5m, nt5c2a, 122554964, 122548590, 122540569, 122557851, 122543083; 5'-deoxynucleotidase: hddc2; 5'-nucleotidase: nt5e.
- Thymidine => dTMP. ATP + Thymidine <=> ADP + dTMP (R01567, EC 2.7.1.21). Catalysed by thymidine kinase: tk1, tk2.
- Thymidine <=> Thymine + 2-Deoxy-D-ribose 1-phosphate. Thymidine + Orthophosphate <=> Thymine + 2-Deoxy-D-ribose 1-phosphate (R01570, EC 2.4.2.4). Catalysed by thymidine phosphorylase: tymp.
- dTDP => dTMP. dTDP + H2O <=> dTMP + Orthophosphate (R02092, EC 3.6.1.5). Catalysed by apyrase: entpd1, entpd3, 122564689.
- dTTP => dTDP. dTTP + H2O <=> dTDP + Orthophosphate (R02095, EC 3.6.1.5). Catalysed by apyrase: entpd1, entpd3, 122564689.
- dTTP => dTMP. dTTP + H2O <=> dTMP + Diphosphate (R11323, EC 3.6.1.9, 3.6.1.-). Catalysed by ectonucleotide pyrophosphatase/phosphodiesterase family member 1/3: 122544234, 122539873; putative bifunctional nucleoside triphosphate pyrophosphatase / methyltransferase: asmtl (122550914).
- UTP => UDP. UTP + H2O <=> UDP + Orthophosphate (R00159, EC 3.6.1.5). Catalysed by apyrase: entpd1, entpd3, 122564689.
- UTP => UMP. UTP + H2O <=> UMP + Diphosphate (R00662, EC 3.6.1.9, 3.6.1.-). Catalysed by ectonucleotide pyrophosphatase/phosphodiesterase family member 1/3: 122544234, 122539873; putative bifunctional nucleoside triphosphate pyrophosphatase / methyltransferase: asmtl.
- CTP => CMP. CTP + H2O <=> CMP + Diphosphate (R00515, EC 3.6.1.9, 3.6.1.-). Catalysed by ectonucleotide pyrophosphatase/phosphodiesterase family member 1/3: 122544234, 122539873; putative bifunctional nucleoside triphosphate pyrophosphatase / methyltransferase: asmtl.
- Cytidine => CMP. ATP + Cytidine <=> ADP + CMP (R00513, EC 2.7.1.48). Catalysed by uridine kinase: uck2a, 122540162, uckl1b.
- CMP => Cytidine. CMP + H2O <=> Cytidine + Orthophosphate (R00511, EC 3.1.3.5, 3.1.3.91). Catalysed by 5'-nucleotidase: 122563770, nt5m, nt5c2a, 122554964, 122548590, 122540569, 122557851, 122543083; 5'-nucleotidase: nt5e; 7-methylguanosine nucleotidase: nt5c3a (122549271), 122539719.
- Cytidine => CMP. UTP + Cytidine <=> UDP + CMP (R00516). Catalysed by uridine kinase: uck2a, 122540162, uckl1b.
- CMP <=> CDP. ATP + CMP <=> ADP + CDP (R00512, EC 2.7.4.14). Catalysed by UMP-CMP kinase: cmpk1; UMP-CMP kinase 2, mitochondrial: cmpk2.
- CDP => CMP. CDP + H2O <=> CMP + Orthophosphate (R00514, EC 3.6.1.5). Catalysed by apyrase: entpd1, entpd3, 122564689.
- dCMP => dUMP. dCMP + H2O <=> dUMP + Ammonia (R01663, EC 3.5.4.12). Catalysed by dCMP deaminase: dctd (122557482).
- dCMP => Deoxycytidine. dCMP + H2O <=> Deoxycytidine + Orthophosphate (R01664, EC 3.1.3.5, 3.1.3.89). Catalysed by 5'-nucleotidase: 122563770, nt5m, nt5c2a, 122554964, 122548590, 122540569, 122557851, 122543083; 5'-deoxynucleotidase: hddc2; 5'-nucleotidase: nt5e.
- Deoxycytidine => dCMP. ATP + Deoxycytidine <=> ADP + dCMP (R01666, EC 2.7.1.74). Catalysed by deoxycitidine/deoxyadenosine/deoxyguanosine kinase: 122539294, zgc:110540 (122556652), 122543151.
- dCMP <=> dCDP. ATP + dCMP <=> ADP + dCDP (R01665, EC 2.7.4.14). Catalysed by UMP-CMP kinase: cmpk1; UMP-CMP kinase 2, mitochondrial: cmpk2.
- 2'-Deoxy-5-hydroxymethylcytidine-5'-diphosphate => 2'-Deoxy-5-hydroxymethylcytidine-5'-triphosphate. 2'-Deoxy-5-hydroxymethylcytidine-5'-diphosphate + ATP <=> 2'-Deoxy-5-hydroxymethylcytidine-5'-triphosphate + ADP (R00139, EC 2.7.4.6). Catalysed by nucleoside-diphosphate kinase: 122560642, nme3, nme7, 122562312, nme6.
- Deoxycytidine => Deoxyuridine. Deoxycytidine + H2O <=> Deoxyuridine + Ammonia (R02485, EC 3.5.4.5). Catalysed by cytidine deaminase: 122542068.
- Cytidine => CMP. GTP + Cytidine <=> GDP + CMP (R00517, EC 2.7.1.48). Catalysed by uridine kinase: uck2a, 122540162, uckl1b.
- Cytidine => CMP. dATP + Cytidine <=> dADP + CMP (R01548). Catalysed by uridine kinase: uck2a, 122540162, uckl1b.
- Cytidine => Uridine. Cytidine + H2O <=> Uridine + Ammonia (R01878, EC 3.5.4.5). Catalysed by cytidine deaminase: 122542068.
- Cytidine => CMP. dGTP + Cytidine <=> dGDP + CMP (R02091). Catalysed by uridine kinase: uck2a, 122540162, uckl1b.
- Cytidine => CMP. dCTP + Cytidine <=> dCDP + CMP (R02371). Catalysed by uridine kinase: uck2a, 122540162, uckl1b.
- Cytidine => CMP. dUTP + Cytidine <=> dUDP + CMP (R02372). Catalysed by uridine kinase: uck2a, 122540162, uckl1b.
- CTP => CDP. CTP + H2O <=> CDP + Orthophosphate (R00569, EC 3.6.1.5). Catalysed by apyrase: entpd1, entpd3, 122564689.
- P1,P4-Bis(5'-uridyl) tetraphosphate => UTP. P1,P4-Bis(5'-uridyl) tetraphosphate + H2O <=> UTP + UMP (R00969, EC 3.6.1.17). Catalysed by bis(5'-nucleosidyl)-tetraphosphatase: nudt2 (122555456).
- Pseudouridine => Pseudouridine 5'-phosphate. ATP + Pseudouridine <=> ADP + Pseudouridine 5'-phosphate (R03315, EC 2.7.1.83). Catalysed by pseudouridylate synthase / pseudouridine kinase: zgc:136858.

## Compounds on the reference map, across all species
UDP; DNA; RNA; CMP; CTP; L-Glutamine; UTP; Urea; beta-Alanine; UMP; Uracil; CDP; 5-Phospho-alpha-D-ribose 1-diphosphate; Carbamoyl phosphate; Thymine; Thymidine; 3-Oxopropanoate; dCMP; Orotate; Uridine; (S)-Dihydroorotate; dTDP; dTMP; dUMP; Cytosine; Malonate; 5,6-Dihydrouracil; N-Carbamoyl-L-aspartate; dCTP; dTTP; dUTP; Cytidine; Deoxyuridine; 2-Deoxy-D-ribose 1-phosphate; dCDP; Barbiturate; Deoxycytidine; 3',5'-Cyclic CMP; 3-Hydroxypropanoate; Orotidine 5'-phosphate; Pseudouridine 5'-phosphate; (R)-3-Amino-2-methylpropanoate; dUDP; 3'-UMP; Carbamate; Pseudouridine; Methylmalonate; 2',3'-Cyclic CMP; 2',3'-Cyclic UMP; 5-Methylcytosine; 3-Ureidopropionate; 5-Hydroxymethyldeoxycytidylate; 5-Methylbarbiturate; 3'-CMP; P1,P4-Bis(5'-uridyl) tetraphosphate; 2'-Deoxy-5-hydroxymethylcytidine-5'-diphosphate; 2'-Deoxy-5-hydroxymethylcytidine-5'-triphosphate; 3-Oxo-3-ureidopropanoate; (Z)-3-Ureidoacrylate peracid; (Z)-3-Peroxyaminoacrylate; Aminoacrylate; Ureidoacrylate; 3-Oxo-3-ureidoisobutyrate; (R)-5,6-Dihydrothymine; (R)-3-Ureidoisobutyrate; 3',5'-Cyclic UMP

This pathway is Pyrimidine metabolism - Chiloscyllium plagiosum (whitespotted bambooshark).
KEGG pathway cpla00240
Class: Metabolism > Nucleotide metabolism

## Modules complete in this genome
- Pyrimidine degradation, uracil => beta-alanine, thymine => 3-aminoisobutanoate (M00046)
- Pyrimidine ribonucleotide biosynthesis, UMP => UDP/UTP,CDP/CTP (M00052)
- Deoxyribonucleotide biosynthesis, ADP/GDP/CDP/UDP => dATP/dGTP/dCTP/dUTP (M00053)
- Pyrimidine deoxyribonucleotide biosynthesis, UDP => dTTP (M00938)

## Related pathways
- Pentose phosphate pathway; Arginine biosynthesis; Alanine, aspartate and glutamate metabolism; Valine, leucine and isoleucine degradation; beta-Alanine metabolism
